Organism: Trifolium pratense
Source: MapMan bin assignment (PLAZA 5.0)

Subunit 3 (1):
TPR.G13205

Subunit 12 (1):
TPR.G34872

Subunit 4 (2):
TPR.G24320, TPR.G29359

Subunit 5 (8):
TPR.G19698, TPR.G20952, TPR.G22698, TPR.G28420, TPR.G32074, TPR.G8331, TPR.G9316, TPR.G9873

Subunit 6 (1):
TPR.G3844

Subunit 7 (2):
TPR.G4935, TPR.G28896

Subunit 8 (5):
TPR.G11712, TPR.G14696, TPR.G16115, TPR.G2792, TPR.G37052

Subunit 9 (2):
TPR.G10905 TPR.G5757

Subunit 10 (2):
TPR.G30065, TPR.G17155

Subunit 11 (4):
TPR.G4479, TPR.G3662, TPR.G39710, TPR.G3298

MapMan bin: RNA biosynthesis > DNA-dependent RNA polymerase (Pol) complexes > Pol I-V shared regulatory components
Identifier: 15.1.6
Parent bin: RNA biosynthesis > DNA-dependent RNA polymerase (Pol) complexes
Child terms with annotated genes: RNA biosynthesis > DNA-dependent RNA polymerase (Pol) complexes > Pol I-V shared regulatory components > subunit 3 (1); RNA biosynthesis > DNA-dependent RNA polymerase (Pol) complexes > Pol I-V shared regulatory components > subunit 12 (1); RNA biosynthesis > DNA-dependent RNA polymerase (Pol) complexes > Pol I-V shared regulatory components > subunit 4 (2); RNA biosynthesis > DNA-dependent RNA polymerase (Pol) complexes > Pol I-V shared regulatory components > subunit 5 (8); RNA biosynthesis > DNA-dependent RNA polymerase (Pol) complexes > Pol I-V shared regulatory components > subunit 6 (1); RNA biosynthesis > DNA-dependent RNA polymerase (Pol) complexes > Pol I-V shared regulatory components > subunit 7 (2); RNA biosynthesis > DNA-dependent RNA polymerase (Pol) complexes > Pol I-V shared regulatory components > subunit 8 (5); RNA biosynthesis > DNA-dependent RNA polymerase (Pol) complexes > Pol I-V shared regulatory components > subunit 9 (2); RNA biosynthesis > DNA-dependent RNA polymerase (Pol) complexes > Pol I-V shared regulatory components > subunit 10 (2); RNA biosynthesis > DNA-dependent RNA polymerase (Pol) complexes > Pol I-V shared regulatory components > subunit 11 (4)
